Cell wall organisation > cellulose > cellulose synthase complex (CSC) > CSC components > cellulose synthase (CesA)
Physcomitrium patens, MapMan bin assignment (MapMan store resource 542)

Identifier: 21.1.1.1.1
Parent bin: Cell wall organisation > cellulose > cellulose synthase complex (CSC) > CSC components

Genes assigned to this bin (8):
- pp3c9_2550v3.1
- pp3c2_13330v3.1
- pp3c9_11990v3.1
- pp3c15_7150v3.1
- pp3c9_2670v3.1
- pp3c15_7120v3.1
- pp3c8_7420v3.1
- pp3c3_34520v3.1
